A KEGG organism pathway
Organism: Oceanihabitans sp. IOP_32 (Prokaryotes > Bacteria > Bacteroidota > Oceanihabitans)
Derived from the reference map by orthology, which does not show that the pathway is active here.
Only part of this genome's gene assignments is listed here.

Genes
secA (FEZ18_11030): preprotein translocase subunit SecA [K03070; EC 7.4.2.8]
secE (FEZ18_09500): preprotein translocase subunit SecE [K03073]
secG (FEZ18_09135): preprotein translocase subunit SecG [K03075]
secY (FEZ18_03010): preprotein translocase subunit SecY [K03076]
FEZ18_12865: signal recognition particle protein [K03106; EC 3.6.5.4]
ftsY (FEZ18_10715): fused signal recognition particle receptor [K03110]
tatC (FEZ18_12815): sec-independent protein translocase protein TatC [K03118]
yajC (FEZ18_12505): preprotein translocase subunit YajC [K03210]
yidC (FEZ18_10985): YidC/Oxa1 family membrane protein insertase [K03217]
FEZ18_05415: TolC family protein [K12340]

This pathway is Bacterial secretion system - Oceanihabitans sp. IOP_32.
KEGG pathway oci03070
Class: Environmental Information Processing > Membrane transport
